Predicted complex C1QTNF1-C1QTNF6-PLOD1
Organism: Homo sapiens
Complex Portal accession: CPX-11580

Components:
PLOD1 (Procollagen-lysine,2-oxoglutarate 5-dioxygenase 1, UniProt Q02809)
C1QTNF6 (Complement C1q tumor necrosis factor-related protein 6, UniProt Q9BXI9)
C1QTNF1 (Complement C1q tumor necrosis factor-related protein 1, UniProt Q9BXJ1)

hu.MAP: huMAP3_06617.1
Evidence: machine learning method evidence used in automatic assertion (ECO:0008004)